Pathway: Chlorocyclohexane and chlorobenzene degradation - Stenotrophomonas oahuensis
KEGG pathway sou00361
Organism: Stenotrophomonas oahuensis (Prokaryotes > Bacteria > other Gammaproteobacteria > Stenotrophomonas)
Derived from the reference map by orthology, which does not show that the pathway is active here.
Class: Metabolism > Xenobiotics biodegradation and metabolism

## Reactions
- 2,5-Dichloro-carboxymethylenebut-2-en-4-olide => 2,5-Dichloro-4-oxohex-2-enedioate. 2,5-Dichloro-carboxymethylenebut-2-en-4-olide + H2O <=> 2,5-Dichloro-4-oxohex-2-enedioate (R06835, EC 3.1.1.45). Catalysed by carboxymethylenebutenolidase: PDM29_01080.
- cis-2-Chloro-4-carboxymethylenebut-2-en-1,4-olide => 2-Chloromaleylacetate. cis-2-Chloro-4-carboxymethylenebut-2-en-1,4-olide + H2O <=> 2-Chloromaleylacetate (R05511, EC 3.1.1.45). Catalysed by carboxymethylenebutenolidase: PDM29_01080.
- trans-4-Carboxymethylenebut-2-en-4-olide => 2-Maleylacetate. trans-4-Carboxymethylenebut-2-en-4-olide + H2O <=> 2-Maleylacetate (R06838, EC 3.1.1.45). Catalysed by carboxymethylenebutenolidase: PDM29_01080.
- cis-4-Carboxymethylenebut-2-en-4-olide => 2-Maleylacetate. cis-4-Carboxymethylenebut-2-en-4-olide + H2O <=> 2-Maleylacetate (R03893, EC 3.1.1.45). Catalysed by carboxymethylenebutenolidase: PDM29_01080.
- Protoanemonin => cis-Acetylacrylate. Protoanemonin + H2O <=> cis-Acetylacrylate (R05510, EC 3.1.1.45). Catalysed by carboxymethylenebutenolidase: PDM29_01080.
- 2,3,5-Trichlorodienelactone => 2,3,5-Trichloromaleylacetate. 2,3,5-Trichlorodienelactone + H2O <=> 2,3,5-Trichloromaleylacetate (R09136, EC 3.1.1.45). Catalysed by carboxymethylenebutenolidase: PDM29_01080.
